One subsystem of EMBL GEMs Kosakonia cowanii 888 76, a genome-scale metabolic model of Kosakonia cowanii 888 76: 3 reactions and 1 gene.
The model file names no subsystems; reactions are grouped by the subsystem or pathway that their identifiers have in BiGG, VMH, KEGG or MetaCyc, so a group may be only a fragment of its pathway.

1. Mannase
   H2O + Mannotetraose → D-Mannose + Mannotriose (beta-1,4)  (cytosol)
   Genes: WP_076769164.1

2. Mannase
   H2O + Mannotriose (beta-1,4) → D-Mannose + Mannobiose (beta-1,4)  (cytosol)
   Genes: WP_076769164.1

3. Mannase
   H2O + Mannobiose (beta-1,4) → 2 D-Mannose  (cytosol)
   Genes: WP_076769164.1

Subsystem: Mannan Metabolism